A KEGG organism pathway
Organism: Thermococcus camini (Prokaryotes > Archaea > Methanobacteriota > Thermococcus)
Projected from a reference pathway through KEGG orthologs, so not all of it need apply to this organism.

## Reactions
  N-Acetyl-L-citrulline => L-Citrulline. N-Acetyl-L-citrulline + H2O <=> Acetate + L-Citrulline (R09107, EC 3.5.1.16). Catalysed by acetylornithine deacetylase: TIRI35C_1382.
  Ammonia => L-Glutamine. ATP + L-Glutamate + Ammonia <=> ADP + Orthophosphate + L-Glutamine (R00253, EC 6.3.1.2). Catalysed by glutamine synthetase: glnA (TIRI35C_0099).
  Carbamoyl phosphate => L-Citrulline. Carbamoyl phosphate + L-Ornithine <=> Orthophosphate + L-Citrulline (R01398, EC 2.1.3.3). Catalysed by ornithine carbamoyltransferase: argF (TIRI35C_0806).
  N-Acetylornithine => L-Ornithine. N-Acetylornithine + H2O <=> Acetate + L-Ornithine (R00669, EC 3.5.1.16). Catalysed by acetylornithine deacetylase: TIRI35C_1382.
  L-Glutamate <=> Ammonia. L-Glutamate + NAD+ + H2O <=> 2-Oxoglutarate + Ammonia + NADH + H+ (R00243, EC 1.4.1.3). Catalysed by glutamate dehydrogenase (NAD(P)+): gdhA (TIRI35C_0530).
  Ammonia <=> Carbamoyl phosphate. ATP + Ammonia + HCO3- <=> ADP + Carbamoyl phosphate + H2O (R00150, EC 2.7.2.2). Catalysed by carbamate kinase: cpkA (TIRI35C_2003).
  L-Glutamate <=> Ammonia. L-Glutamate + NADP+ + H2O <=> 2-Oxoglutarate + Ammonia + NADPH + H+ (R00248, EC 1.4.1.3). Catalysed by glutamate dehydrogenase (NAD(P)+): gdhA.
  2-Oxoglutarate => L-Glutamate. L-Aspartate + 2-Oxoglutarate <=> Oxaloacetate + L-Glutamate (R00355, EC 2.6.1.1). Catalysed by aspartate aminotransferase: aspC (TIRI35C_1690).

## Other genes on the map
  TIRI35C_0605: Alanine aminotransferase [K28204; EC 2.6.1.-]

This pathway is Arginine biosynthesis - Thermococcus camini.
KEGG pathway tcq00220
Class: Metabolism > Amino acid metabolism
